Pathway: Lipoic acid metabolism - Galbibacter sp. BG1
KEGG pathway gaa00785
Organism: Galbibacter sp. BG1 (Prokaryotes > Bacteria > Bacteroidota > Galbibacter)
Projected from a reference pathway through KEGG orthologs, so not all of it need apply to this organism.
Only part of this genome's gene assignments is listed here.
Class: Metabolism > Metabolism of cofactors and vitamins

Pyruvate oxidation, pyruvate => acetyl-CoA (module M00307, complete in this genome)
1) Pyruvate + Thiamin diphosphate => 2-(alpha-Hydroxyethyl)thiamine diphosphate. Pyruvate + Thiamin diphosphate <=> 2-(alpha-Hydroxyethyl)thiamine diphosphate + CO2 (R00014, EC 1.2.4.1). Catalysed by pyruvate dehydrogenase E1 component subunit alpha: pdhA (HX109_08710); pyruvate dehydrogenase E1 component subunit beta: HX109_09350.
2) 2-(alpha-Hydroxyethyl)thiamine diphosphate + Enzyme N6-(lipoyl)lysine <=> [Dihydrolipoyllysine-residue acetyltransferase] S-acetyldihydrolipoyllysine + Thiamin diphosphate (R03270, EC 1.2.4.1). Catalysed by pyruvate dehydrogenase E1 component subunit alpha: pdhA; pyruvate dehydrogenase E1 component subunit beta: HX109_09350.
3) [Dihydrolipoyllysine-residue acetyltransferase] S-acetyldihydrolipoyllysine => Acetyl-CoA + Enzyme N6-(dihydrolipoyl)lysine. Acetyl-CoA + Enzyme N6-(dihydrolipoyl)lysine <=> CoA + [Dihydrolipoyllysine-residue acetyltransferase] S-acetyldihydrolipoyllysine (R02569, EC 2.3.1.12). Catalysed by pyruvate dehydrogenase E2 component (dihydrolipoyllysine-residue acetyltransferase): HX109_08715.
* Alternative to steps 1-3: Pyruvate => Acetyl-CoA. Pyruvate + CoA + NAD+ <=> Acetyl-CoA + CO2 + NADH + H+ (R00209, EC 1.2.1.104). Catalysed by pyruvate dehydrogenase E1 component subunit alpha: pdhA; pyruvate dehydrogenase E1 component subunit beta: HX109_09350; dihydrolipoyl dehydrogenase: lpdA (HX109_02375), lpdA (HX109_13320); pyruvate dehydrogenase E2 component (dihydrolipoyllysine-residue acetyltransferase): HX109_08715.
4) Enzyme N6-(dihydrolipoyl)lysine <=> Enzyme N6-(lipoyl)lysine. Enzyme N6-(dihydrolipoyl)lysine + NAD+ <=> Enzyme N6-(lipoyl)lysine + NADH + H+ (R07618, EC 1.8.1.4). Catalysed by dihydrolipoyl dehydrogenase: lpdA.

Lipoic acid biosynthesis, plants and bacteria, octanoyl-ACP => dihydrolipoyl-E2/H (module M00881, complete in this genome)
1) Octanoyl-[acp] => [Lipoyl-carrier protein E2]-N6-octanoyl-L-lysine. Octanoyl-[acp] + Lipoyl-carrier protein E2 <=> [Lipoyl-carrier protein E2]-N6-octanoyl-L-lysine + Acyl-carrier protein (R12427, EC 2.3.1.181). Catalysed by lipoyl(octanoyl) transferase: lipB (HX109_09260).
2) [Lipoyl-carrier protein E2]-N6-octanoyl-L-lysine => Enzyme N6-(dihydrolipoyl)lysine. [Lipoyl-carrier protein E2]-N6-octanoyl-L-lysine + [Fe-S] cluster scaffold protein carrying a [4Fe-4S]2+ cluster + 2 S-Adenosyl-L-methionine + 2 Reduced [2Fe-2S] ferredoxin + 8 H+ <=> Enzyme N6-(dihydrolipoyl)lysine + [Fe-S] cluster scaffold protein + 2 Hydrogen sulfide + 4 Fe2+ + 2 L-Methionine + 2 5'-Deoxyadenosine + 2 Oxidized [2Fe-2S] ferredoxin (R12423, EC 2.8.1.8). Catalysed by lipoyl synthase: lipA (HX109_09125).
3) From the substrate of step 1: Octanoyl-[acp] => [Glycine cleavage system H]-N6-octanoyl-L-lysine. Octanoyl-[acp] + Glycine cleavage system H <=> [Glycine cleavage system H]-N6-octanoyl-L-lysine + Acyl-carrier protein (R12428, EC 2.3.1.181). Catalysed by lipoyl(octanoyl) transferase: lipB.
4) [Glycine cleavage system H]-N6-octanoyl-L-lysine => Dihydrolipoylprotein. [Glycine cleavage system H]-N6-octanoyl-L-lysine + [Fe-S] cluster scaffold protein carrying a [4Fe-4S]2+ cluster + 2 S-Adenosyl-L-methionine + 2 Reduced [2Fe-2S] ferredoxin + 8 H+ <=> Dihydrolipoylprotein + [Fe-S] cluster scaffold protein + 2 Hydrogen sulfide + 4 Fe2+ + 2 L-Methionine + 2 5'-Deoxyadenosine + 2 Oxidized [2Fe-2S] ferredoxin (R12424, EC 2.8.1.8). Catalysed by lipoyl synthase: lipA.

Glycine cleavage system (module M00621, complete in this genome)
1) Glycine + Lipoylprotein <=> [Protein]-S8-aminomethyldihydrolipoyllysine + CO2 (R03425, EC 1.4.4.2). Catalysed by glycine cleavage system P protein (glycine dehydrogenase): gcvP (HX109_02430).
2) [Protein]-S8-aminomethyldihydrolipoyllysine + Tetrahydrofolate <=> Dihydrolipoylprotein + 5,10-Methylenetetrahydrofolate + Ammonia (R04125, EC 2.1.2.10). Catalysed by glycine cleavage system T protein (aminomethyltransferase): gcvT (HX109_13830).
3) Dihydrolipoylprotein <=> Lipoylprotein. Dihydrolipoylprotein + NAD+ <=> Lipoylprotein + NADH + H+ (R03815, EC 1.8.1.4). Catalysed by dihydrolipoyl dehydrogenase: lpdA.
4) From the substrate of step 2: Glycine + Tetrahydrofolate => Ammonia + 5,10-Methylenetetrahydrofolate. Glycine + Tetrahydrofolate + NAD+ <=> 5,10-Methylenetetrahydrofolate + Ammonia + CO2 + NADH + H+ (R01221, EC 1.4.1.27). Catalysed by glycine cleavage system P protein (glycine dehydrogenase): gcvP; dihydrolipoyl dehydrogenase: lpdA; glycine cleavage system T protein (aminomethyltransferase): gcvT; glycine cleavage system H protein: gcvH (HX109_07720).

Further reactions
* 2-Oxoglutarate + Thiamin diphosphate => 3-Carboxy-1-hydroxypropyl-ThPP. 2-Oxoglutarate + Thiamin diphosphate <=> 3-Carboxy-1-hydroxypropyl-ThPP + CO2 (R00621, EC 1.2.4.2). Catalysed by 2-oxoglutarate dehydrogenase E1 component: HX109_04630.
* 3-Carboxy-1-hydroxypropyl-ThPP + Enzyme N6-(lipoyl)lysine <=> [Dihydrolipoyllysine-residue succinyltransferase] S-succinyldihydrolipoyllysine + Thiamin diphosphate (R03316, EC 1.2.4.2). Catalysed by 2-oxoglutarate dehydrogenase E1 component: HX109_04630.
* Links Thiamin diphosphate + 3-Methyl-2-oxobutanoic acid and 2-Methyl-1-hydroxypropyl-ThPP. 3-Methyl-2-oxobutanoic acid + Thiamin diphosphate <=> 2-Methyl-1-hydroxypropyl-ThPP + CO2 (R07599, EC 1.2.4.4). Catalysed by 2-oxoisovalerate dehydrogenase E1 component: HX109_14015.
* Links 2-Methyl-1-hydroxypropyl-ThPP + Enzyme N6-(lipoyl)lysine and Thiamin diphosphate + [Dihydrolipoyllysine-residue (2-methylpropanoyl)transferase] S-(2-methylpropanoyl)dihydrolipoyllysine. 2-Methyl-1-hydroxypropyl-ThPP + Enzyme N6-(lipoyl)lysine <=> [Dihydrolipoyllysine-residue (2-methylpropanoyl)transferase] S-(2-methylpropanoyl)dihydrolipoyllysine + Thiamin diphosphate (R07600, EC 1.2.4.4). Catalysed by 2-oxoisovalerate dehydrogenase E1 component: HX109_14015.
* Links Thiamin diphosphate + 4-Methyl-2-oxopentanoate and 3-Methyl-1-hydroxybutyl-ThPP. 4-Methyl-2-oxopentanoate + Thiamin diphosphate <=> 3-Methyl-1-hydroxybutyl-ThPP + CO2 (R07601, EC 1.2.4.4). Catalysed by 2-oxoisovalerate dehydrogenase E1 component: HX109_14015.
* Links 3-Methyl-1-hydroxybutyl-ThPP + Enzyme N6-(lipoyl)lysine and Thiamin diphosphate + [Dihydrolipoyllysine-residue (2-methylpropanoyl)transferase] S-(3-methylbutanoyl)dihydrolipoyllysine. 3-Methyl-1-hydroxybutyl-ThPP + Enzyme N6-(lipoyl)lysine <=> [Dihydrolipoyllysine-residue (2-methylpropanoyl)transferase] S-(3-methylbutanoyl)dihydrolipoyllysine + Thiamin diphosphate (R07602, EC 1.2.4.4). Catalysed by 2-oxoisovalerate dehydrogenase E1 component: HX109_14015.
* Links Thiamin diphosphate + (S)-3-Methyl-2-oxopentanoic acid and 2-Methyl-1-hydroxybutyl-ThPP. (S)-3-Methyl-2-oxopentanoic acid + Thiamin diphosphate <=> 2-Methyl-1-hydroxybutyl-ThPP + CO2 (R07603, EC 1.2.4.4). Catalysed by 2-oxoisovalerate dehydrogenase E1 component: HX109_14015.
* Links 2-Methyl-1-hydroxybutyl-ThPP + Enzyme N6-(lipoyl)lysine and Thiamin diphosphate + [Dihydrolipoyllysine-residue (2-methylpropanoyl)transferase] S-(2-methylbutanoyl)dihydrolipoyllysine. 2-Methyl-1-hydroxybutyl-ThPP + Enzyme N6-(lipoyl)lysine <=> [Dihydrolipoyllysine-residue (2-methylpropanoyl)transferase] S-(2-methylbutanoyl)dihydrolipoyllysine + Thiamin diphosphate (R07604, EC 1.2.4.4). Catalysed by 2-oxoisovalerate dehydrogenase E1 component: HX109_14015.
* [Dihydrolipoyllysine-residue succinyltransferase] S-glutaryldihydrolipoyllysine => Enzyme N6-(dihydrolipoyl)lysine + Glutaryl-CoA. Glutaryl-CoA + Enzyme N6-(dihydrolipoyl)lysine <=> CoA + [Dihydrolipoyllysine-residue succinyltransferase] S-glutaryldihydrolipoyllysine (R02571, EC 2.3.1.61). Catalysed by 2-oxoglutarate dehydrogenase E2 component (dihydrolipoamide succinyltransferase): HX109_01715, odhB (HX109_04625).
* [Dihydrolipoyllysine-residue succinyltransferase] S-succinyldihydrolipoyllysine => Succinyl-CoA + Enzyme N6-(dihydrolipoyl)lysine. Succinyl-CoA + Enzyme N6-(dihydrolipoyl)lysine <=> CoA + [Dihydrolipoyllysine-residue succinyltransferase] S-succinyldihydrolipoyllysine (R02570, EC 2.3.1.61). Catalysed by 2-oxoglutarate dehydrogenase E2 component (dihydrolipoamide succinyltransferase): HX109_01715, odhB.

Modules complete in this genome
* Glycine cleavage system (M00621)
* Pyruvate oxidation, pyruvate => acetyl-CoA (M00307)
* Lipoic acid biosynthesis, plants and bacteria, octanoyl-ACP => dihydrolipoyl-E2/H (M00881)
